Organism: Megasphaera cerevisiae DSM 20462. Proteins placed by automatic annotation (unreviewed entries).

Member: molybdopterin molybdotransferase (EC 2.10.1.1). Genes: AB840_08570 (A0A0J6WS54), AB840_08595 (A0A0J6WUW2)
  adenylyl-molybdopterin + molybdate = Mo-molybdopterin + AMP + H(+) [RHEA:35047]
Member: GTP 3',8-cyclase (EC 4.1.99.22). Genes: AB840_08560 (A0A0J6WVU3)
  GTP + AH2 + S-adenosyl-L-methionine = (8S)-3',8-cyclo-7,8-dihydroguanosine 5'-triphosphate + 5'-deoxyadenosine + L-methionine + A + H(+) [RHEA:49576]
Member: cyclic pyranopterin monophosphate synthase (EC 4.6.1.17). Genes: moaC (AB840_08565, A0A0J6WUV6)
  (8S)-3',8-cyclo-7,8-dihydroguanosine 5'-triphosphate = cyclic pyranopterin phosphate + diphosphate [RHEA:49580]
Other members. Genes: AB840_08555 (A0A0J6WWW3), AB840_07075 (A0A0J6WXV4)

Pathway: molybdopterin biosynthesis (cofactor biosynthesis) in Megasphaera cerevisiae DSM 20462.
